Organism: Erigeron canadensis
Source: MapMan bin assignment (PLAZA 5.0)

Genes assigned to this bin (16):
ECA246G0828, ECA236G2361, ECA236G2343, ECA232G2270, ECA246G1242, ECA236G2185, ECA240G4789, ECA232G2915, ECA236G2679, ECA238G2980, ECA240G3373, ECA238G1640, ECA232G4239, ECA246G0545, ECA246G3512, ECA246G1647

MapMan bin: Solute transport > carrier-mediated transport > APC superfamily > AAAP family > amino acid transporter (AAP)
Identifier: 24.2.3.4.1
Parent bin: Solute transport > carrier-mediated transport > APC superfamily > AAAP family
